A KEGG organism pathway
Organism: Candidatus Ishikawaella capsulata (Prokaryotes > Bacteria > Enterobacteria > Ishikawella)
Genes are placed on KEGG's reference pathway by orthology. The organism may not use every step.

## Reactions
UDP-N-acetyl-alpha-D-glucosamine => UDP-N-acetyl-3-(1-carboxyvinyl)-D-glucosamine. Phosphoenolpyruvate + UDP-N-acetyl-alpha-D-glucosamine <=> UDP-N-acetyl-3-(1-carboxyvinyl)-D-glucosamine + Orthophosphate (R00660, EC 2.5.1.7). Catalysed by UDP-N-acetylglucosamine 1-carboxyvinyltransferase: murA (ICMP_158).
UDP-N-acetyl-3-(1-carboxyvinyl)-D-glucosamine => UDP-N-acetylmuramate. UDP-N-acetylmuramate + NAD+ <=> UDP-N-acetyl-3-(1-carboxyvinyl)-D-glucosamine + NADH + H+ (R03191, EC 1.3.1.98). Catalysed by UDP-N-acetylmuramate dehydrogenase: murB (ICMP_538).
UDP-N-acetylmuramate => UDP-N-acetylmuramoyl-L-alanine. ATP + UDP-N-acetylmuramate + L-Alanine <=> ADP + Orthophosphate + UDP-N-acetylmuramoyl-L-alanine (R03193, EC 6.3.2.8). Catalysed by UDP-N-acetylmuramate--alanine ligase: murC (ICMP_394).
UDP-N-acetylmuramoyl-L-alanine => UDP-N-acetylmuramoyl-L-alanyl-D-glutamate. ATP + UDP-N-acetylmuramoyl-L-alanine + D-Glutamate <=> ADP + Orthophosphate + UDP-N-acetylmuramoyl-L-alanyl-D-glutamate (R02783, EC 6.3.2.9). Catalysed by UDP-N-acetylmuramoylalanine--D-glutamate ligase: murD (ICMP_397).
UDP-N-acetylmuramoyl-L-alanyl-gamma-D-glutamyl-L-lysine + D-Alanyl-D-alanine => UDPMurNAc(oyl-L-Ala-D-gamma-Glu-L-Lys-D-Ala-D-Ala). ATP + UDP-N-acetylmuramoyl-L-alanyl-gamma-D-glutamyl-L-lysine + D-Alanyl-D-alanine <=> ADP + Orthophosphate + UDPMurNAc(oyl-L-Ala-D-gamma-Glu-L-Lys-D-Ala-D-Ala) (R04573, EC 6.3.2.10). Catalysed by UDP-N-acetylmuramoyl-tripeptide--D-alanyl-D-alanine ligase: murF (ICMP_399).
UDPMurNAc(oyl-L-Ala-D-gamma-Glu-L-Lys-D-Ala-D-Ala) + di-trans,poly-cis-Undecaprenyl phosphate => MurAc(oyl-L-Ala-D-gamma-Glu-L-Lys-D-Ala-D-Ala)-diphospho-undecaprenol. UDPMurNAc(oyl-L-Ala-D-gamma-Glu-L-Lys-D-Ala-D-Ala) + di-trans,poly-cis-Undecaprenyl phosphate <=> UMP + MurAc(oyl-L-Ala-D-gamma-Glu-L-Lys-D-Ala-D-Ala)-diphospho-undecaprenol (R05629, EC 2.7.8.13). Catalysed by phospho-N-acetylmuramoyl-pentapeptide-transferase: mraY (ICMP_398).
MurAc(oyl-L-Ala-D-gamma-Glu-L-Lys-D-Ala-D-Ala)-diphospho-undecaprenol => Undecaprenyl-diphospho-N-acetylmuramoyl-(N-acetylglucosamine)-L-alanyl-gamma-D-glutamyl-L-lysyl-D-alanyl-D-alanine. MurAc(oyl-L-Ala-D-gamma-Glu-L-Lys-D-Ala-D-Ala)-diphospho-undecaprenol + UDP-N-acetyl-alpha-D-glucosamine <=> Undecaprenyl-diphospho-N-acetylmuramoyl-(N-acetylglucosamine)-L-alanyl-gamma-D-glutamyl-L-lysyl-D-alanyl-D-alanine + UDP (R05662, EC 2.4.1.227). Catalysed by UDP-N-acetylglucosamine--N-acetylmuramyl-(pentapeptide) pyrophosphoryl-undecaprenol N-acetylglucosamine transferase: murG (ICMP_395).
UDP-N-acetylmuramoyl-L-alanyl-D-glutamate => UDP-N-acetylmuramoyl-L-alanyl-gamma-D-glutamyl-meso-2,6-diaminopimelate. ATP + UDP-N-acetylmuramoyl-L-alanyl-D-glutamate + meso-2,6-Diaminoheptanedioate <=> ADP + Orthophosphate + UDP-N-acetylmuramoyl-L-alanyl-gamma-D-glutamyl-meso-2,6-diaminopimelate (R02788, EC 6.3.2.13). Catalysed by UDP-N-acetylmuramoyl-L-alanyl-D-glutamate--2,6-diaminopimelate ligase: murE (ICMP_400).
UDP-N-acetylmuramoyl-L-alanyl-gamma-D-glutamyl-meso-2,6-diaminopimelate + D-Alanyl-D-alanine => UDP-N-acetylmuramoyl-L-alanyl-D-glutamyl-6-carboxy-L-lysyl-D-alanyl-D-alanine. ATP + UDP-N-acetylmuramoyl-L-alanyl-gamma-D-glutamyl-meso-2,6-diaminopimelate + D-Alanyl-D-alanine <=> ADP + Orthophosphate + UDP-N-acetylmuramoyl-L-alanyl-D-glutamyl-6-carboxy-L-lysyl-D-alanyl-D-alanine (R04617, EC 6.3.2.10). Catalysed by UDP-N-acetylmuramoyl-tripeptide--D-alanyl-D-alanine ligase: murF.
UDP-N-acetylmuramoyl-L-alanyl-D-glutamyl-6-carboxy-L-lysyl-D-alanyl-D-alanine + di-trans,poly-cis-Undecaprenyl phosphate => Undecaprenyl-diphospho-N-acetylmuramoyl-L-alanyl-D-glutamyl-meso-2,6-diaminopimeloyl-D-alanyl-D-alanine. UDP-N-acetylmuramoyl-L-alanyl-D-glutamyl-6-carboxy-L-lysyl-D-alanyl-D-alanine + di-trans,poly-cis-Undecaprenyl phosphate <=> UMP + Undecaprenyl-diphospho-N-acetylmuramoyl-L-alanyl-D-glutamyl-meso-2,6-diaminopimeloyl-D-alanyl-D-alanine (R05630, EC 2.7.8.13). Catalysed by phospho-N-acetylmuramoyl-pentapeptide-transferase: mraY.
Undecaprenyl-diphospho-N-acetylmuramoyl-L-alanyl-D-glutamyl-meso-2,6-diaminopimeloyl-D-alanyl-D-alanine => Undecaprenyl-diphospho-N-acetylmuramoyl-(N-acetylglucosamine)-L-alanyl-D-glutamyl-meso-2,6-diaminopimeloyl-D-alanyl-D-alanine. Undecaprenyl-diphospho-N-acetylmuramoyl-L-alanyl-D-glutamyl-meso-2,6-diaminopimeloyl-D-alanyl-D-alanine + UDP-N-acetyl-alpha-D-glucosamine <=> Undecaprenyl-diphospho-N-acetylmuramoyl-(N-acetylglucosamine)-L-alanyl-D-glutamyl-meso-2,6-diaminopimeloyl-D-alanyl-D-alanine + UDP (R05032, EC 2.4.1.227). Catalysed by UDP-N-acetylglucosamine--N-acetylmuramyl-(pentapeptide) pyrophosphoryl-undecaprenol N-acetylglucosamine transferase: murG.
UDP-N-acetyl-3-(1-carboxyvinyl)-D-glucosamine => UDP-N-acetylmuramate. UDP-N-acetylmuramate + NADP+ <=> UDP-N-acetyl-3-(1-carboxyvinyl)-D-glucosamine + NADPH + H+ (R03192, EC 1.3.1.98). Catalysed by UDP-N-acetylmuramate dehydrogenase: murB.
D-Alanine <=> D-Alanyl-D-alanine. ATP + 2 D-Alanine <=> ADP + Orthophosphate + D-Alanyl-D-alanine (R01150, EC 6.3.2.4). Catalysed by D-alanine-D-alanine ligase: ddlB (ICMP_393).
trans,trans-Farnesyl diphosphate => di-trans,poly-cis-Undecaprenyl diphosphate. trans,trans-Farnesyl diphosphate + 8 Isopentenyl diphosphate <=> di-trans,poly-cis-Undecaprenyl diphosphate + 8 Diphosphate (R06447, EC 2.5.1.31). Catalysed by undecaprenyl diphosphate synthase: ispU (ICMP_201).

## Other genes on the map
mrdA (ICMP_506): transpeptidase [K05515; EC 3.4.16.4]
ftsI (ICMP_401): transpeptidase [K03587; EC 3.4.16.4]
dacC (ICMP_329): D-alanyl-D-alanine carboxypeptidase [K07258; EC 3.4.16.4]

This pathway is Peptidoglycan biosynthesis - Candidatus Ishikawaella capsulata.
KEGG pathway icp00550
Class: Metabolism > Glycan biosynthesis and metabolism
